Organism: Streptomyces coelicoflavus. Proteins placed by automatic annotation (unreviewed entries).

Member: carnitine 3-dehydrogenase (EC 1.1.1.108). Genes: G3I46_14435 (A0A6N9UNC6)
  carnitine + NAD(+) = 3-dehydrocarnitine + NADH + H(+) [RHEA:19265]

Pathway: carnitine metabolism (amine and polyamine metabolism) in Streptomyces coelicoflavus.
